# Non-homologous end-joining - Pseudoduganella plicata
KEGG pathway mpli03450
Organism: Pseudoduganella plicata (Prokaryotes > Bacteria > Betaproteobacteria > Pseudoduganella)
Genes are placed on KEGG's reference pathway by orthology. The organism may not use every step.
Class: Genetic Information Processing > Replication and repair

Nonhomologous end joining (NHEJ) eliminates DNA double-strand breaks (DSBs) by direct ligation. NHEJ involves binding of the KU heterodimer to double-stranded DNA ends, recruitment of DNA-PKcs (MRX complex in yeast), processing of ends, and recruitment of the DNA ligase IV (LIG4)-XRCC4 complex, which brings about ligation. A recent study shows that bacteria accomplish NHEJ using just two proteins (Ku and DNA ligase), whereas eukaryotes require many factors. NHEJ repairs DSBs at all stages of the cell cycle, bringing about the ligation of two DNA DSBs without the need for sequence homology, and so is error-prone.

Genes:
  E1742_00520: Ku protein [K10979]
  ligD (E1742_00515): DNA ligase D [K01971; EC 6.5.1.1]
